IMP biosynthesis via salvage pathway in Microbacterium laevaniformans

Class: Purine metabolism. Proteins placed by automatic annotation (unreviewed entries).

Sub-pathway: IMP from hypoxanthine
Step 1 of 1: hypoxanthine phosphoribosyltransferase (EC 2.4.2.8). Genes: hpt (Mlaev_01287, A0A150HF42)
  GMP + diphosphate = guanine + 5-phospho-alpha-D-ribose 1-diphosphate [RHEA:25424]
  IMP + diphosphate = hypoxanthine + 5-phospho-alpha-D-ribose 1-diphosphate [RHEA:17973]
